Oxidative phosphorylation - Methanohalophilus mahii
KEGG pathway mmh00190
Organism: Methanohalophilus mahii (Prokaryotes > Archaea > Methanobacteriota > Methanohalophilus)
Projected from a reference pathway through KEGG orthologs, so not all of it need apply to this organism.
Class: Metabolism > Energy metabolism

## Reactions
- Succinate + Quinone => Fumarate + Hydroquinone. Quinone + Succinate <=> Hydroquinone + Fumarate (R02164, EC 1.3.5.1). Catalysed by succinate dehydrogenase flavoprotein subunit: Mmah_0725; succinate dehydrogenase iron-sulfur subunit: Mmah_0726.

## Other genes on the map
- Mmah_1083: hypothetical protein [K02275; EC 7.1.1.9]
- Mmah_1300: hypothetical protein [K02275; EC 7.1.1.9]
- Mmah_1444: ATP synthase, A subunit [K02117; EC 7.1.2.2, 7.2.2.1]
- Mmah_1443: ATP synthase, B subunit [K02118]
- Mmah_1446: ATP synthase A1, C subunit [K02119]
- Mmah_1442: V-type ATPase, D subunit [K02120]
- Mmah_1447: H+transporting two-sector ATPase E subunit [K02121]
- Mmah_1445: Vacuolar H+transporting two-sector ATPase F subunit [K02122]
- Mmah_1450: ATP synthase H subunit [K02107]
- Mmah_1449: V-type ATPase 116 kDa subunit [K02123]
- Mmah_1448: H+transporting two-sector ATPase C subunit [K02124]
- Mmah_1338: Inorganic diphosphatase [K01507; EC 3.6.1.1]
- Mmah_0749: Polyphosphate kinase [K00937; EC 2.7.4.1]

## Modules complete in this genome
- V/A-type ATPase, prokaryotes (M00159)
